One subsystem of 1940621.7 (emmamglass/ProbioticsAndWomensHealth), a genome-scale metabolic model of Pseudomonas alloputida: 4 reactions and 8 genes.
The model file names no subsystems; reactions are grouped by the subsystem or pathway that their identifiers have in BiGG, VMH, KEGG or MetaCyc, so a group may be only a fragment of its pathway.
The model names genes by KEGG entries, such as aab:A4R43_03220. These are probably homologs, not this organism's own genes.

reaction | equation | compartment | EC | gene rule | PMID
N-(5-Amino-5-Carboxypentanoyl)-L-Cysteinyl-D-Valine Synthase | L-Cysteine + L-Valine + H2O + 3 ATP + L-2-Aminoadipate -> 3 AMP + ACV + 3 PPi + 6 H+ | cytosol | 6.3.2.26 | aab:A4R43_03220 or sct:SCAT_5684 or amyy:YIM_39185 or psuu:Psuf_059700 | -
Penicillin amidohydrolase | Penam + H2O <-> 6-Aminopenicillanate + Carboxylic acid | cytosol | 3.5.1.11 | glj:GKIL_2080 or ppu:PP_5164 | -
rxn02896 | Isopenicillin N <-> Penicillin N | cytosol | 5.1.1.17 | scs:Sta7437_0179 | -
(7R)-7-(4-carboxybutanamido)cephalosporanate amidohydrolase | 7-Glutarylaminocephalosporanate + H2O <-> 7-ACA + Glutarate | cytosol | 3.5.1.93 | ag:AAF64242 | -

Subsystem: Penicillin and cephalosporin biosynthesis